A KEGG organism pathway
Organism: Streptomyces tuirus (Prokaryotes > Bacteria > Actinomycetota > Streptomyces)
Derived from the reference map by orthology, which does not show that the pathway is active here.

Reaction sequence 1:
1) Phosphatidate => CDP-diacylglycerol. CTP + Phosphatidate <=> Diphosphate + CDP-diacylglycerol (R01799, EC 2.7.7.41). Catalysed by phosphatidate cytidylyltransferase: GCM10017668_51290.
2) CDP-diacylglycerol => Phosphatidylserine. CDP-diacylglycerol + L-Serine <=> CMP + Phosphatidylserine (R01800, EC 2.7.8.8). Catalysed by CDP-diacylglycerol---serine O-phosphatidyltransferase: GCM10017668_58270.
3) Phosphatidylserine => Phosphatidylethanolamine. Phosphatidylserine <=> Phosphatidylethanolamine + CO2 (R02055, EC 4.1.1.65). Catalysed by phosphatidylserine decarboxylase: psd (GCM10017668_58280).

Further reactions:
1,2-Diacyl-sn-glycerol => Phosphatidate. ATP + 1,2-Diacyl-sn-glycerol <=> ADP + Phosphatidate (R02240, EC 2.7.1.107). Catalysed by diacylglycerol kinase (ATP): GCM10017668_12060.
Phosphatidylcholine => Choline phosphate + 1,2-Diacyl-sn-glycerol. Phosphatidylcholine + H2O <=> 1,2-Diacyl-sn-glycerol + Choline phosphate (R01312, EC 3.1.4.3). Catalysed by phospholipase C: plcC (GCM10017668_60410).
sn-Glycero-3-phosphocholine => sn-Glycerol 3-phosphate + Choline. sn-Glycero-3-phosphocholine + H2O <=> Choline + sn-Glycerol 3-phosphate (R01030, EC 3.1.4.46). Catalysed by glycerophosphoryl diester phosphodiesterase: GCM10017668_06680, GCM10017668_09990, GCM10017668_11420, GCM10017668_15840, GCM10017668_19170, glpQ (GCM10017668_23060), GCM10017668_34140, GCM10017668_51490, GCM10017668_58890.
sn-Glycerol 3-phosphate <=> Glycerone phosphate. sn-Glycerol 3-phosphate + NAD+ <=> Glycerone phosphate + NADH + H+ (R00842, EC 1.1.1.94). Catalysed by glycerol-3-phosphate dehydrogenase (NAD(P)+): gpsA (GCM10017668_50690).
1-Acyl-sn-glycerol 3-phosphate => Phosphatidate. Phosphatidate + CoA <=> 1-Acyl-sn-glycerol 3-phosphate + Acyl-CoA (R02241, EC 2.3.1.51). Catalysed by 1-acyl-sn-glycerol-3-phosphate acyltransferase: GCM10017668_08230, GCM10017668_11430, GCM10017668_13530, GCM10017668_17700.
Glycerone phosphate => sn-Glycerol 1-phosphate. sn-Glycerol 1-phosphate + NAD+ <=> Glycerone phosphate + NADH + H+ (R05679, EC 1.1.1.261). Catalysed by glycerol-1-phosphate dehydrogenase [NAD(P)+]: GCM10017668_61100.
Glycerone phosphate => sn-Glycerol 1-phosphate. sn-Glycerol 1-phosphate + NADP+ <=> Glycerone phosphate + NADPH + H+ (R05680, EC 1.1.1.261). Catalysed by glycerol-1-phosphate dehydrogenase [NAD(P)+]: GCM10017668_61100.
sn-Glycerol 3-phosphate <=> Glycerone phosphate. sn-Glycerol 3-phosphate + NADP+ <=> Glycerone phosphate + NADPH + H+ (R00844, EC 1.1.1.94). Catalysed by glycerol-3-phosphate dehydrogenase (NAD(P)+): gpsA.
sn-Glycerol 3-phosphate <=> Glycerone phosphate. sn-Glycerol 3-phosphate + FAD <=> Glycerone phosphate + FADH2 (R00848, EC 1.1.5.3). Catalysed by glycerol-3-phosphate dehydrogenase: GCM10017668_02340, GCM10017668_12370, GCM10017668_43210.
Phosphatidylethanolamine => Ethanolamine phosphate + 1,2-Diacyl-sn-glycerol. Phosphatidylethanolamine + H2O <=> 1,2-Diacyl-sn-glycerol + Ethanolamine phosphate (R02052, EC 3.1.4.3). Catalysed by phospholipase C: plcC.
sn-Glycero-3-phosphoethanolamine => Ethanolamine + sn-Glycerol 3-phosphate. sn-Glycero-3-phosphoethanolamine + H2O <=> Ethanolamine + sn-Glycerol 3-phosphate (R01470, EC 3.1.4.46). Catalysed by glycerophosphoryl diester phosphodiesterase: GCM10017668_06680, GCM10017668_09990, GCM10017668_11420, GCM10017668_15840, GCM10017668_19170, glpQ, GCM10017668_34140, GCM10017668_51490, GCM10017668_58890.
CDP-diacylglycerol => Phosphatidylglycerophosphate. CDP-diacylglycerol + sn-Glycerol 3-phosphate <=> CMP + Phosphatidylglycerophosphate (R01801, EC 2.7.8.5). Catalysed by CDP-diacylglycerol---glycerol-3-phosphate 3-phosphatidyltransferase: GCM10017668_52330.
Phosphatidylglycerol => 1,2-Diacyl-sn-glycerol + 1,2-Diacyl-sn-glycerol. Phosphatidylglycerol + H2O <=> 1,2-Diacyl-sn-glycerol + sn-Glycerol 3-phosphate (R02027, EC 3.1.4.3). Catalysed by phospholipase C: plcC.
CDP-diacylglycerol + Phosphatidylglycerol => Cardiolipin. Phosphatidylglycerol + CDP-diacylglycerol <=> Cardiolipin + CMP (R02030, EC 2.7.8.41). Catalysed by cardiolipin synthase (CMP-forming): GCM10017668_09620.
Phosphatidylglycerol => Cardiolipin. 2 Phosphatidylglycerol <=> Cardiolipin + Glycerol (R07390, EC 2.7.8.-). Catalysed by cardiolipin synthase A/B: GCM10017668_27560.

The pathway described above: Glycerophospholipid metabolism - Streptomyces tuirus
KEGG pathway stui00564
Class: Metabolism > Lipid metabolism

Modules complete in this genome:
Phosphatidylethanolamine (PE) biosynthesis, PA => PS => PE (M00093)
